A KEGG organism pathway
Organism: Thermus oshimai (Prokaryotes > Bacteria > Deinococcota > Thermus)
Genes are placed on KEGG's reference pathway by orthology. The organism may not use every step.

## Reaction sequence 1
Step 1: UMP <=> UDP. ATP + UMP <=> ADP + UDP (R00158, EC 2.7.4.22). Catalysed by uridylate kinase: Theos_1330.
Step 2: UDP <=> UTP. ATP + UDP <=> ADP + UTP (R00156, EC 2.7.4.6). Catalysed by nucleoside-diphosphate kinase: Theos_2156.
Step 3: UTP => CTP. ATP + UTP + Ammonia <=> ADP + Orthophosphate + CTP (R00571, EC 6.3.4.2). Catalysed by CTP synthase: Theos_1671. Alternatively: ATP + UTP + L-Glutamine + H2O <=> ADP + Orthophosphate + CTP + L-Glutamate (R00573, EC 6.3.4.2). Catalysed by CTP synthase: Theos_1671.
Step 4: CTP <=> CDP. ATP + CDP <=> ADP + CTP (R00570, EC 2.7.4.6). Catalysed by nucleoside-diphosphate kinase: Theos_2156.

## Reaction sequence 2
Step 1: ADP => dADP. dADP + Thioredoxin disulfide + H2O <=> Thioredoxin + ADP (R02017, EC 1.17.4.1). Catalysed by ribonucleoside-diphosphate reductase alpha chain: Theos_0365, Theos_1645, Theos_2351; ribonucleoside-diphosphate reductase beta chain: Theos_1540, Theos_2350.
Step 2: dADP => dATP. ATP + dADP <=> ADP + dATP (R01137, EC 2.7.4.6). Catalysed by nucleoside-diphosphate kinase: Theos_2156.
Step 3: New starting compound: GDP => dGDP. dGDP + Thioredoxin disulfide + H2O <=> GDP + Thioredoxin (R02019, EC 1.17.4.1). Catalysed by ribonucleoside-diphosphate reductase alpha chain: Theos_0365, Theos_1645, Theos_2351; ribonucleoside-diphosphate reductase beta chain: Theos_1540, Theos_2350.
Step 4: dGDP => dGTP. ATP + dGDP <=> ADP + dGTP (R01857, EC 2.7.4.6). Catalysed by nucleoside-diphosphate kinase: Theos_2156.
Step 5: New starting compound: CDP => dCDP. dCDP + Thioredoxin disulfide + H2O <=> Thioredoxin + CDP (R02024, EC 1.17.4.1). Catalysed by ribonucleoside-diphosphate reductase alpha chain: Theos_0365, Theos_1645, Theos_2351; ribonucleoside-diphosphate reductase beta chain: Theos_1540, Theos_2350.
Step 6: dCDP <=> dCTP. ATP + dCDP <=> ADP + dCTP (R02326, EC 2.7.4.6). Catalysed by nucleoside-diphosphate kinase: Theos_2156.
Step 7: New starting compound: UDP => dUDP. dUDP + Thioredoxin disulfide + H2O <=> Thioredoxin + UDP (R02018, EC 1.17.4.1). Catalysed by ribonucleoside-diphosphate reductase alpha chain: Theos_0365, Theos_1645, Theos_2351; ribonucleoside-diphosphate reductase beta chain: Theos_1540, Theos_2350.
Step 8: dUDP <=> dUTP. ATP + dUDP <=> ADP + dUTP (R02331, EC 2.7.4.6). Catalysed by nucleoside-diphosphate kinase: Theos_2156.

## Reaction sequence 3
Step 1: L-Glutamine => Carbamoyl phosphate. 2 ATP + L-Glutamine + HCO3- + H2O <=> 2 ADP + Orthophosphate + L-Glutamate + Carbamoyl phosphate (R00575, EC 6.3.5.5). Catalysed by carbamoyl-phosphate synthase large subunit: Theos_1352; carbamoyl-phosphate synthase small subunit: Theos_0125.
Step 2: Carbamoyl phosphate => N-Carbamoyl-L-aspartate. Carbamoyl phosphate + L-Aspartate <=> Orthophosphate + N-Carbamoyl-L-aspartate (R01397, EC 2.1.3.2). Catalysed by aspartate carbamoyltransferase catalytic subunit: Theos_0554.
Step 3: N-Carbamoyl-L-aspartate <=> (S)-Dihydroorotate. (S)-Dihydroorotate + H2O <=> N-Carbamoyl-L-aspartate (R01993, EC 3.5.2.3). Catalysed by dihydroorotase: Theos_0551.
Step 4: (S)-Dihydroorotate <=> Orotate. (S)-Dihydroorotate + Fumarate <=> Orotate + Succinate (R01867, EC 1.3.98.1). Catalysed by dihydroorotate dehydrogenase (fumarate): Theos_1517. Alternatively: (S)-Dihydroorotate + Quinone <=> Orotate + Hydroquinone (R01868, EC 1.3.5.2). Catalysed by dihydroorotate dehydrogenase: Theos_0549.
Step 5: Orotate + 5-Phospho-alpha-D-ribose 1-diphosphate <=> Orotidine 5'-phosphate. Orotidine 5'-phosphate + Diphosphate <=> Orotate + 5-Phospho-alpha-D-ribose 1-diphosphate (R01870, EC 2.4.2.10). Catalysed by orotate phosphoribosyltransferase: Theos_0007.
Step 6: Orotidine 5'-phosphate => UMP. Orotidine 5'-phosphate <=> UMP + CO2 (R00965, EC 4.1.1.23). Catalysed by orotidine-5'-phosphate decarboxylase: Theos_0006.

## Reaction sequence 4 (genes listed for only part of it)
Step 1: UDP => dUDP. Reaction R02018 (Theos_0365, Theos_1645, Theos_2351, Theos_1540, Theos_2350), as in step 7 of reaction sequence 2.
Step 2: dUDP <=> dUTP. Reaction R02331 (Theos_2156), as in step 8 of reaction sequence 2.
Step 3: dUTP => dUMP. Reaction R02100. No gene is listed for this step.
Step 4: dUMP => dTMP. 5,10-Methylenetetrahydrofolate + dUMP + NADPH + H+ <=> Tetrahydrofolate + dTMP + NADP+ (R06613, EC 2.1.1.148). Catalysed by thymidylate synthase (FAD): Theos_0616.
Step 5: dTMP => dTDP. ATP + dTMP <=> ADP + dTDP (R02094, EC 2.7.4.9). Catalysed by dTMP kinase: Theos_1680.
Step 6: dTDP <=> dTTP. ATP + dTDP <=> ADP + dTTP (R02093, EC 2.7.4.6). Catalysed by nucleoside-diphosphate kinase: Theos_2156.

## Further reactions
- Uracil => UMP. UMP + Diphosphate <=> Uracil + 5-Phospho-alpha-D-ribose 1-diphosphate (R00966, EC 2.4.2.9). Catalysed by uracil phosphoribosyltransferase: Theos_0532; pyrimidine operon attenuation protein / uracil phosphoribosyltransferase: Theos_0555.
- UMP => Uridine. UMP + H2O <=> Uridine + Orthophosphate (R00963, EC 3.1.3.5). Catalysed by 5'/3'-nucleotidase: Theos_2179, Theos_2343; 5'-nucleotidase / UDP-sugar diphosphatase: Theos_0516.
- Uridine => UMP. ATP + Uridine <=> ADP + UMP (R00964, EC 2.7.1.48). Catalysed by uridine kinase: Theos_1395.
- Uracil <=> Pseudouridine 5'-phosphate. Uracil + D-Ribose 5-phosphate <=> Pseudouridine 5'-phosphate + H2O (R01055, EC 4.2.1.70). Catalysed by pseudouridylate synthase: Theos_1194.
- Uridine => UMP. UTP + Uridine <=> UDP + UMP (R00967). Catalysed by uridine kinase: Theos_1395.
- Uridine => UMP. GTP + Uridine <=> GDP + UMP (R00968, EC 2.7.1.48). Catalysed by uridine kinase: Theos_1395.
- Uridine => UMP. ITP + Uridine <=> IDP + UMP (R00970). Catalysed by uridine kinase: Theos_1395.
- Uridine <=> Uracil. Uridine + Orthophosphate <=> Uracil + alpha-D-Ribose 1-phosphate (R01876, EC 2.4.2.2). Catalysed by pyrimidine-nucleoside phosphorylase: Theos_0266.
- Uridine => UMP. dGTP + Uridine <=> dGDP + UMP (R01880). Catalysed by uridine kinase: Theos_1395.
- Uridine => UMP. dTTP + Uridine <=> dTDP + UMP (R02097). Catalysed by uridine kinase: Theos_1395.
- Uridine => UMP. dCTP + Uridine <=> dCDP + UMP (R02327). Catalysed by uridine kinase: Theos_1395.
- Uridine => UMP. dUTP + Uridine <=> dUDP + UMP (R02332). Catalysed by uridine kinase: Theos_1395.
- dUMP => dUDP. ATP + dUMP <=> ADP + dUDP (R02098, EC 2.7.4.9). Catalysed by dTMP kinase: Theos_1680.
- dUMP => Deoxyuridine. dUMP + H2O <=> Deoxyuridine + Orthophosphate (R02102, EC 3.1.3.5). Catalysed by 5'/3'-nucleotidase: Theos_2179, Theos_2343; 5'-nucleotidase / UDP-sugar diphosphatase: Theos_0516.
- Deoxyuridine => dUMP. ATP + Deoxyuridine <=> ADP + dUMP (R02099, EC 2.7.1.21). Catalysed by thymidine kinase: Theos_1403.
- Deoxyuridine <=> Uracil. Deoxyuridine + Orthophosphate <=> Uracil + 2-Deoxy-D-ribose 1-phosphate (R02484, EC 2.4.2.2). Catalysed by pyrimidine-nucleoside phosphorylase: Theos_0266.
- dTMP => Thymidine. dTMP + H2O <=> Thymidine + Orthophosphate (R01569, EC 3.1.3.5). Catalysed by 5'/3'-nucleotidase: Theos_2179, Theos_2343; 5'-nucleotidase / UDP-sugar diphosphatase: Theos_0516.
- Thymidine => dTMP. ATP + Thymidine <=> ADP + dTMP (R01567, EC 2.7.1.21). Catalysed by thymidine kinase: Theos_1403.
- Thymidine <=> Thymine + 2-Deoxy-D-ribose 1-phosphate. Thymidine + Orthophosphate <=> Thymine + 2-Deoxy-D-ribose 1-phosphate (R01570, EC 2.4.2.2). Catalysed by pyrimidine-nucleoside phosphorylase: Theos_0266.
- dTTP => dTMP. dTTP + H2O <=> dTMP + Diphosphate (R11323, EC 3.6.1.-). Catalysed by nucleoside triphosphate pyrophosphatase: Theos_1206.
- UTP => UMP. UTP + H2O <=> UMP + Diphosphate (R00662, EC 3.6.1.-). Catalysed by nucleoside triphosphate pyrophosphatase: Theos_1206.
- CTP => CMP. CTP + H2O <=> CMP + Diphosphate (R00515, EC 3.6.1.-). Catalysed by nucleoside triphosphate pyrophosphatase: Theos_1206.
- Cytosine <=> Cytidine. Cytidine + Orthophosphate <=> Cytosine + alpha-D-Ribose 1-phosphate (R02296, EC 2.4.2.2). Catalysed by pyrimidine-nucleoside phosphorylase: Theos_0266.
- Cytidine => CMP. ATP + Cytidine <=> ADP + CMP (R00513, EC 2.7.1.48). Catalysed by uridine kinase: Theos_1395.
- CMP => Cytidine. CMP + H2O <=> Cytidine + Orthophosphate (R00511, EC 3.1.3.5). Catalysed by 5'/3'-nucleotidase: Theos_2179, Theos_2343; 5'-nucleotidase / UDP-sugar diphosphatase: Theos_0516.
- Cytidine => CMP. UTP + Cytidine <=> UDP + CMP (R00516). Catalysed by uridine kinase: Theos_1395.
- CMP <=> CDP. ATP + CMP <=> ADP + CDP (R00512, EC 2.7.4.25). Catalysed by CMP/dCMP kinase: Theos_1762.
- dCMP => Deoxycytidine. dCMP + H2O <=> Deoxycytidine + Orthophosphate (R01664, EC 3.1.3.5). Catalysed by 5'/3'-nucleotidase: Theos_2179, Theos_2343; 5'-nucleotidase / UDP-sugar diphosphatase: Theos_0516.
- Deoxycytidine => dCMP. ATP + Deoxycytidine <=> ADP + dCMP (R01666, EC 2.7.1.74). Catalysed by deoxyadenosine/deoxycytidine kinase: Theos_1716.
- dCMP <=> dCDP. ATP + dCMP <=> ADP + dCDP (R01665, EC 2.7.4.25). Catalysed by CMP/dCMP kinase: Theos_1762.
- 2'-Deoxy-5-hydroxymethylcytidine-5'-diphosphate => 2'-Deoxy-5-hydroxymethylcytidine-5'-triphosphate. 2'-Deoxy-5-hydroxymethylcytidine-5'-diphosphate + ATP <=> 2'-Deoxy-5-hydroxymethylcytidine-5'-triphosphate + ADP (R00139, EC 2.7.4.6). Catalysed by nucleoside-diphosphate kinase: Theos_2156.
- Deoxycytidine => Deoxyuridine. Deoxycytidine + H2O <=> Deoxyuridine + Ammonia (R02485, EC 3.5.4.5). Catalysed by cytidine deaminase: Theos_1415.
- dCTP => dUTP. dCTP + H2O <=> dUTP + Ammonia (R02325, EC 3.5.4.13). Catalysed by dCTP deaminase: Theos_0236.
- Cytidine => CMP. GTP + Cytidine <=> GDP + CMP (R00517, EC 2.7.1.48). Catalysed by uridine kinase: Theos_1395.
- Cytidine => CMP. dATP + Cytidine <=> dADP + CMP (R01548). Catalysed by uridine kinase: Theos_1395.
- Cytidine => Uridine. Cytidine + H2O <=> Uridine + Ammonia (R01878, EC 3.5.4.5). Catalysed by cytidine deaminase: Theos_1415.
- Cytidine => CMP. dGTP + Cytidine <=> dGDP + CMP (R02091). Catalysed by uridine kinase: Theos_1395.
- Cytidine => CMP. dCTP + Cytidine <=> dCDP + CMP (R02371). Catalysed by uridine kinase: Theos_1395.
- Cytidine => CMP. dUTP + Cytidine <=> dUDP + CMP (R02372). Catalysed by uridine kinase: Theos_1395.
- 2',3'-Cyclic UMP => 3'-UMP. 2',3'-Cyclic UMP + H2O <=> 3'-UMP (R03538, EC 3.1.4.16). Catalysed by 2',3'-cyclic-nucleotide 2'-phosphodiesterase: Theos_2393; 2',3'-cyclic-nucleotide 2'-phosphodiesterase / phosphoenolpyruvate phosphatase: Theos_0882.
- 3'-UMP => Uridine. 3'-UMP + H2O <=> Uridine + Orthophosphate (R01877, EC 3.1.3.6). Catalysed by 5'/3'-nucleotidase: Theos_2179, Theos_2343.
- 2',3'-Cyclic CMP => 3'-CMP. 2',3'-Cyclic CMP + H2O <=> 3'-CMP (R03929, EC 3.1.4.16). Catalysed by 2',3'-cyclic-nucleotide 2'-phosphodiesterase: Theos_2393; 2',3'-cyclic-nucleotide 2'-phosphodiesterase / phosphoenolpyruvate phosphatase: Theos_0882.
- 3'-CMP => Cytidine. 3'-CMP + H2O <=> Cytidine + Orthophosphate (R02370, EC 3.1.3.6). Catalysed by 5'/3'-nucleotidase: Theos_2179, Theos_2343.

The pathway described above: Pyrimidine metabolism - Thermus oshimai
KEGG pathway tos00240
Class: Metabolism > Nucleotide metabolism

## Modules complete in this genome
- Pyrimidine ribonucleotide biosynthesis, UMP => UDP/UTP,CDP/CTP (M00052)
- Deoxyribonucleotide biosynthesis, ADP/GDP/CDP/UDP => dATP/dGTP/dCTP/dUTP (M00053)
